Pathway: RNA polymerase - Methanothermobacter sp. THM-1
KEGG pathway mthm03020
Organism: Methanothermobacter sp. THM-1 (Prokaryotes > Archaea > Methanobacteriota > Methanothermobacter)
Genes are placed on KEGG's reference pathway by orthology. The organism may not use every step.
Class: Genetic Information Processing > Transcription

[Genes]
* rpoB (FZP57_06870): DNA-directed RNA polymerase subunit B [K03044; EC 2.7.7.6]
* FZP57_06865: DNA-directed RNA polymerase subunit B'' [K03045; EC 2.7.7.6]
* rpoA2 (FZP57_06885): DNA-directed RNA polymerase subunit A'' [K03042; EC 2.7.7.6]
* FZP57_02320: DNA-directed RNA polymerase subunit D [K03047; EC 2.7.7.6]
* FZP57_08355: DNA-directed RNA polymerase subunit L [K03056; EC 2.7.7.6]
* rpoE (FZP57_03260): DNA-directed RNA polymerase [K03049; EC 2.7.7.6]
* FZP57_08390: DNA-directed RNA polymerase subunit F [K03051; EC 2.7.7.6]
* FZP57_06860: DNA-directed RNA polymerase subunit H [K03053; EC 2.7.7.6]
* FZP57_02350: DNA-directed RNA polymerase subunit K [K03055; EC 2.7.7.6]
* FZP57_02340: DNA-directed RNA polymerase subunit N [K03058; EC 2.7.7.6]
* FZP57_05010: DNA-directed RNA polymerase subunit P [K03059; EC 2.7.7.6]
